AGORA2 Muribaculum intestinale YL27: Reactions with no subsystem
Organism: Muribaculum intestinale YL27
1 reaction.

1. bio1
   0.0030965 10-Formyltetrahydrofolate + 0.0030965 2-Demethylmenaquinone 8 + 0.0030965 5-Methyltetrahydrofolate + 0.0030965 acyl carrier protein + 0.025011 Peptidoglycan polymer (n subunits) + 0.0030965 Adenosylcobalamin + 0.42793 L-alanine + 0.0030965 S-Adenosyl-L-methionine + 0.2467 L-arginine + 0.20083 L-asparagine + 0.20083 L-aspartate + 40.1102 ATP + 0.0030965 calcium(2+) + 0.0030965 Chloride + 0.010648 cardiolipin (tetraoctadecanoyl, n-C18:0) + 0.010648 cardiolipin (14-methyl-hexadecanoyl, anteiso-C17) + 0.010648 cardiolipin (15-methyl-hexadecanoyl, iso-C17) + 0.0030965 CoA + 0.0030965 Co2+ + 0.025011 core oligosaccharide lipid A + 0.084104 CTP + 0.0030965 Cu2+ + 0.076147 L-cysteine + 0.015989 dATP + 0.016053 dCTP + 0.016053 dGTP + DNA replication + 0.02504 dTDP-L-rhamnose + 0.015989 dTTP + 0.0030965 FAD + 0.0030965 Fe2+ + 0.0030965 Fe3+ + 0.21909 L-glutamine + 0.21909 L-glutamate + 0.50987 Glycine + 0.0030965 Reduced glutathione + 0.13541 GTP + 35.5403 H2O + 0.079264 L-histidine + 0.2418 L-isoleucine + 0.0030965 potassium + 0.02504 KDO(2)-lipid IV(A) with laurate + 0.37539 L-leucine + 0.28544 L-lysine + 0.1278 L-methionine + 0.0030965 magnesium + 0.0030965 Mn2+ + 0.0030965 Menaquinone 8 + 0.0030965 NAD+ + 0.0030965 NADP+ + 0.010648 phosphatidylethanolamine (dioctadecanoyl, n-C18:0) + 0.010648 Phosphatidylethanolamine (14-methyl-hexadecanoyl, anteiso-C17) + 0.010648 Phosphatidylethanolamine (15-methyl-hexadecanoyl, iso-C17) + 0.010648 Phosphatidylglycerol (dioctadecanoyl, n-C18:0) + 0.010648 Phosphatidylglycerol (14-methyl-hexadecanoyl, anteiso-C17) + 0.010648 Phosphatidylglycerol (15-methyl-hexadecanoyl, iso-C17) + 0.15452 L-phenylalanine + 0.0030965 Protoheme + 0.18435 L-proline + Protein biosynthesis + 0.0030965 Putrescine + 0.0030965 Pyridoxal 5-phosphate + 0.0030965 Ubiquinone-8 + 0.0030965 Riboflavin + RNA transcription + 0.17946 L-serine + 0.0030965 Siroheme + 0.0030965 sulfate + 0.0030965 Spermidine + 0.0030965 5,6,7,8-Tetrahydrofolate + 0.0030965 Thiamine diphosphate + 0.21107 L-threonine + 0.047202 L-tryptophan + 0.12068 L-tyrosine + 0.025011 Undecaprenyl diphosphate + 0.090832 UTP + 0.35223 L-valine + 0.0030965 Zinc => 0.025011 Peptidoglycan polymer (n-1 subunits) + 40 ADP + 0.0030965 apoprotein + Produced biomass + 0.0030965 Cobinamide + 0.0030965 5,6-Dimethylbenzimidazole + 40 H+ + 39.9969 phosphate + 0.4846 Diphosphate  (cytoplasm)